Purine nucleoside salvage in Petrotoga mexicana DSM 14811

Class: Purine metabolism. Proteins placed by automatic annotation (unreviewed entries).

Other members. Genes: X927_09550 (A0A2K1P6C2), X927_05900 (A0A2K1P949)
